Tetrahydrofolate interconversion in Oryzicola mucosus

Class: One-carbon metabolism. Proteins placed by automatic annotation (unreviewed entries).

Member: glycine hydroxymethyltransferase (EC 2.1.2.1); D-alanine 2-hydroxymethyltransferase (EC 2.1.2.7). Genes: glyA (ICI42_18770, A0A8J6PVH2)
  (6R)-5,10-methylene-5,6,7,8-tetrahydrofolate + glycine + H2O = (6S)-5,6,7,8-tetrahydrofolate + L-serine [RHEA:15481]
  (6R)-5,10-methylene-5,6,7,8-tetrahydrofolate + D-alanine + H2O = 2-methylserine + (6S)-5,6,7,8-tetrahydrofolate [RHEA:10064]
Member: methylenetetrahydrofolate reductase (NADH) (EC 1.5.1.54); methylenetetrahydrofolate reductase [NAD(P)H] (EC 1.5.1.20). Genes: metF (ICI42_08550, A0A8J6U7F0)
  (6S)-5-methyl-5,6,7,8-tetrahydrofolate + NAD(+) = (6R)-5,10-methylene-5,6,7,8-tetrahydrofolate + NADH + H(+) [RHEA:19821]
Member: formate--tetrahydrofolate ligase (EC 6.3.4.3). Genes: fhs (ICI42_07515, A0A8J6PV05)
  (6S)-5,6,7,8-tetrahydrofolate + formate + ATP = (6R)-10-formyltetrahydrofolate + ADP + phosphate [RHEA:20221]
Member: methylenetetrahydrofolate dehydrogenase (NADP(+)) (EC 1.5.1.5); methenyltetrahydrofolate cyclohydrolase (EC 3.5.4.9). Genes: folD (ICI42_12225, A0A8J6PVA0)
  (6R)-5,10-methylene-5,6,7,8-tetrahydrofolate + NADP(+) = (6R)-5,10-methenyltetrahydrofolate + NADPH [RHEA:22812]
  (6R)-5,10-methenyltetrahydrofolate + H2O = (6R)-10-formyltetrahydrofolate + H(+) [RHEA:23700]
